Organism: Vanilla planifolia
Source: MapMan bin assignment (PLAZA 5.0)

Genes assigned to this bin (7):
HPP92_008253, HPP92_008256, HPP92_017088, HPP92_009848, HPP92_003560, HPP92_003541, HPP92_017014

MapMan bin: Lipid metabolism > lipid degradation > triacylglycerol lipase activities > diacyl-/triacylglycerol lipase activities > lipase (LIP)
Identifier: 5.7.1.2.2
Parent bin: Lipid metabolism > lipid degradation > triacylglycerol lipase activities > diacyl-/triacylglycerol lipase activities
